Pathway: RNA degradation - Pantoea alhagi
KEGG pathway palh03018
Organism: Pantoea alhagi (Prokaryotes > Bacteria > Enterobacteria > Pantoea)
Genes are placed on KEGG's reference pathway by orthology. The organism may not use every step.
Class: Genetic Information Processing > Folding, sorting and degradation

Genes:
B1H58_11260: RNA pyrophosphohydrolase [K08311; EC 3.6.1.-]
B1H58_19810: ribonuclease E [K08300; EC 3.1.26.12]
B1H58_08500: ATP-dependent RNA helicase RhlB [K03732; EC 5.6.2.7]
B1H58_11510: phosphopyruvate hydratase [K01689; EC 4.2.1.11]
B1H58_04985: polyribonucleotide nucleotidyltransferase [K00962; EC 2.7.7.8]
B1H58_00760: ATP-dependent RNA helicase RhlE [K11927; EC 5.6.2.7]
B1H58_09975: ribonuclease R [K12573; EC 3.1.13.1]
B1H58_04975: DEAD/DEAH family ATP-dependent RNA helicase [K05592; EC 5.6.2.7]
B1H58_08705: ATP-dependent DNA helicase RecQ [K03654; EC 5.6.2.4]
B1H58_08510: transcription termination factor Rho [K03628]
B1H58_08200: 6-phosphofructokinase [K00850; EC 2.7.1.11]
B1H58_03795: molecular chaperone DnaK [K04043]
B1H58_09795: chaperonin GroL [K04077; EC 5.6.1.7]
B1H58_09940: RNA chaperone Hfq [K03666]
B1H58_12680: polyphosphate kinase 1 [K00937; EC 2.7.4.1]
B1H58_03195: polynucleotide adenylyltransferase [K00970; EC 2.7.7.19]
